Organism: Brassica oleracea
Source: MapMan bin assignment (PLAZA 5.0)

Genes assigned to this bin (14):
BolC1t03540H, BolC1t05960H, BolC2t06660H, BolC2t08815H, BolC3t18452H, BolC3t20947H, BolC5t30993H, BolC5t35154H, BolC6t35365H, BolC6t35368H, BolC6t35369H, BolC6t39497H, BolC7t42550H, BolC7t46416H

MapMan bin: Photosynthesis > carbon dioxide-bicarbonate interconversion > beta-type carbonic anhydrase
Identifier: 1.5.2
Parent bin: Photosynthesis > carbon dioxide-bicarbonate interconversion
